Glycine and Serine Metabolism in Holospora undulata HU1
Subsystem of EMBL GEMs Holospora undulata HU1, a genome-scale metabolic model of Holospora undulata HU1. It holds 4 reactions and 2 genes.
The model file names no subsystems; reactions are grouped by the subsystem or pathway that their identifiers have in BiGG, VMH, KEGG or MetaCyc, so a group may be only a fragment of its pathway.

1. D-serine dehydrogenase (DSERDHr)
   NADP+ + D-Serine <-> 2-Aminomalonate semialdehyde + H+ + NADPH  (cytosol)
   Genes: WP_023490923.1

2. L-serine dehydrogenase (LSERDHr), EC 1.1.1.276
   NADP+ + L-Serine <-> 2-Aminomalonate semialdehyde + H+ + NADPH  (cytosol)
   Genes: WP_023490923.1

3. Glycine hydroxymethyltransferase, reversible (GHMT2r), EC 2.1.2.1
   L-Serine + 5,6,7,8-Tetrahydrofolate <-> Glycine + H2O + 5,10-Methylenetetrahydrofolate  (cytosol)

4. Glycine C-acetyltransferase (GLYAT), EC 2.3.1.37
   Acetyl-CoA + Glycine <-> L-2-Amino-3-oxobutanoate + CoA  (cytosol)
   Genes: WP_006303649.1